Organism: Brassica napus
Source: MapMan bin assignment (PLAZA 5.0)

Genes assigned to this bin (15):
A02p38520, A05p41670, A05p42540, A07p27040, A07p44630, A09p05150, A10p12630, C02p57900, C05p60880, C05p62220, C06p29770, C06p53470, C07p40530, C09p05570, C09p46110

MapMan bin: Solute transport > carrier-mediated transport > CPA superfamily > CPA-1 family > proton:cation antiporter (NHX)
Identifier: 24.2.8.1.1
Parent bin: Solute transport > carrier-mediated transport > CPA superfamily > CPA-1 family
